A KEGG organism pathway
Organism: Euwallacea similis (Eukaryotes > Animals > Insects > Coleoptera)
The steps and any description are KEGG's general ones. This genome's genes are matched to them by orthology.

## Interactions and regulation (reference wiring, genes placed by orthology)
- Rab5 binds Pi3K59F.
- The complex of Dhc64C group (Dhc64C, btv, Dlic, 136420110 [DYNC1I]) + Rab7 binds the complex of 136409729 [TUBA] group (136409729 [TUBA], 136410290 [TUBA], 136415832 [TUBA], 136416732 [TUBA], 136417772 [TUBA]) + betaTub60D/136408056 [TUBB]/136408057 [TUBB].
- 136409729 [TUBA] group binds betaTub60D/136408056 [TUBB]/136408057 [TUBB].

## Genes
- Syx7 (136411731): (RefSeq) syntaxin-7 [K08488]
- 136412277: actin, muscle [K05692]
- 136413404: actin-5C-like [K05692]
- 136413415: actin-5C [K05692]
- 136414541: actin, muscle-like [K05692]
- Syx18 (136409197): (RefSeq) syntaxin-18 [K08492]
- Sec22 (136415930): (RefSeq) vesicle-trafficking protein SEC22b-B [K08517]
- Rab5 (136419343): (RefSeq) ras-related protein Rab-5B [K07888]
- Pi3K59F (136413027): (RefSeq) phosphatidylinositol 3-kinase catalytic subunit type 3 isoform X1 [K00914; EC 2.7.1.137]
- Hrs (136419598): (RefSeq) hepatocyte growth factor-regulated tyrosine kinase substrate isoform X1 [K12182]
- 136410519: V-type proton ATPase catalytic subunit A [K02145; EC 7.1.2.2]
- Vha55 (136413352): (RefSeq) V-type proton ATPase subunit B [K02147]
- Vha44 (136417618): (RefSeq) V-type proton ATPase subunit C [K02148]
- 136414013: V-type proton ATPase subunit D-like [K02149]
- Vha26 (136411626): (RefSeq) V-type proton ATPase subunit E [K02150]
- Vha14-1 (136414654): (RefSeq) V-type proton ATPase subunit F 1 [K02151]
- 136418114: V-type proton ATPase subunit F-like [K02151]
- 136414689: V-type proton ATPase subunit G-like [K02152]
- 136414837: V-type proton ATPase subunit G-like [K02152]
- Vha13 (136417676): (RefSeq) V-type proton ATPase subunit G [K02152]
- 136412281: V-type proton ATPase subunit e 2-like [K02153]
- 136408260: V-type proton ATPase 116 kDa subunit a 1-like [K02154]
- Vha100-2 (136413212): (RefSeq) V-type proton ATPase 116 kDa subunit a 1 [K02154]
- Vha100-1 (136413707): (RefSeq) V-type proton ATPase 116 kDa subunit a 1 isoform X1 [K02154]
- VhaAC39-1 (136414375): (RefSeq) V-type proton ATPase subunit d [K02146]
- VhaSFD (136413355): (RefSeq) V-type proton ATPase subunit H isoform X1 [K02144]
- 136416656: V-type proton ATPase 16 kDa proteolipid subunit c-like isoform X1 [K02155]
- Vha16-1 (136417468): (RefSeq) V-type proton ATPase 16 kDa proteolipid subunit c [K02155]
- Atp6v0b (136415495): V-type proton ATPase 21 kDa proteolipid subunit c''-like [K03661]
- VhaPPA1-1 (136415685): (RefSeq) V-type proton ATPase 21 kDa proteolipid subunit c'' [K03661]
- VhaAC45 (136409460): (RefSeq) V-type proton ATPase subunit S1 [K03662]
- 136413551: uncharacterized protein [K03662]
- Rab7 (136412768): (RefSeq) ras-related protein rab7 [K07897; EC 3.6.5.2]
- Dhc64C (136420053): (RefSeq) dynein heavy chain, cytoplasmic isoform X1 [K10413]
- btv (136408636): (RefSeq) cytoplasmic dynein 2 heavy chain 1 [K10414]
- 136420110: cytoplasmic dynein 1 intermediate chain-like isoform X1 [K10415]
- Dlic (136412359): (RefSeq) cytoplasmic dynein 1 light intermediate chain 2 [K10416]
- 136409729: tubulin alpha-8 chain-like [K07374]
- 136410290: tubulin alpha-3 chain-like [K07374]
- 136415832: tubulin alpha-1 chain [K07374]
- 136416732: tubulin alpha-1 chain-like [K07374]
- 136417772: tubulin alpha-1 chain-like [K07374]
- 136408056: tubulin beta-4B chain-like [K07375]
- 136408057: tubulin beta-1 chain [K07375]
- betaTub60D (136411091): (RefSeq) tubulin beta-3 chain [K07375]
- 136417037: lysosome-associated membrane glycoprotein 2-like [K06528]
- fab1 (136411240): (RefSeq) 1-phosphatidylinositol 3-phosphate 5-kinase isoform X1 [K00921; EC 2.7.1.150]
- 136408828: uncharacterized protein [K10089]
- Nos (136410070): (RefSeq) nitric oxide synthase isoform X1 [K13240; EC 1.14.13.39]
- 136408321: procathepsin L-like [K01365; EC 3.4.22.15]
- 136408841: cathepsin L-like [K01365; EC 3.4.22.15]
- 136409123: cathepsin L-like [K01365; EC 3.4.22.15]
- 136411255: cathepsin L-like proteinase [K01365; EC 3.4.22.15]
- 136414031: cathepsin L-like [K01365; EC 3.4.22.15]
- 136414206: cathepsin L-like [K01365; EC 3.4.22.15]
- 136414207: cathepsin L-like proteinase [K01365; EC 3.4.22.15]
- 136415945: cathepsin L-like proteinase [K01365; EC 3.4.22.15]
- 136417458: cathepsin L-like proteinase [K01365; EC 3.4.22.15]
- 136417459: cathepsin L-like proteinase [K01365; EC 3.4.22.15]
- 136417460: cathepsin L-like proteinase [K01365; EC 3.4.22.15]
- 136420126: cathepsin L-like [K01365; EC 3.4.22.15]
- 136417365: cathepsin L-like proteinase [K01368; EC 3.4.22.27]
- Sec61alpha (136418759): (RefSeq) protein transport protein Sec61 subunit alpha [K10956]
- Sec61beta (136418335): (RefSeq) protein transport protein Sec61 subunit beta [K09481]
- 136408491: protein transport protein Sec61 subunit gamma [K07342]
- Calr (136410082): (RefSeq) calreticulin [K08057]
- 136408792: calnexin-like [K08054]
- mys (136408038): (RefSeq) integrin beta-PS isoform X1 [K05719]
- Tsp (136411147): (RefSeq) cartilage oligomeric matrix protein [K04659]
- 136408465: protein peste-like [K13885]
- crq (136410488): (RefSeq) protein croquemort [K13885]
- 136412082: scavenger receptor class B member 1-like isoform X1 [K13885]
- 136415122: scavenger receptor class B member 1-like isoform X1 [K13885]
- 136415124: scavenger receptor class B member 1-like [K13885]
- emp (136415125): (RefSeq) scavenger receptor class B member 1 isoform X1 [K13885]
- 136415138: scavenger receptor class B member 1-like isoform X1 [K13885]
- dsb (136419556): (RefSeq) lysosome membrane protein 2 isoform X1 [K13885]
- 136408533: ras-like GTP-binding protein RhoL [K04392]
- Mtl (136408929): (RefSeq) ras-related C3 botulinum toxin substrate 1 [K04392]
- Rac1 (136411380): (RefSeq) ras-related protein Rac1 [K04392]
- 136416684: ras-like GTP-binding protein RhoL [K04392]

This pathway is Phagosome - Euwallacea similis.
KEGG pathway esim04145
Class: Cellular Processes > Transport and catabolism

Phagocytosis is the process of taking in relatively large particles by a cell, and is a central mechanism in the tissue remodeling, inflammation, and defense against infectious agents. A phagosome is formed when the specific receptors on the phagocyte surface recognize ligands on the particle surface. After formation, nascent phagosomes progressively acquire digestive characteristics. This maturation of phagosomes involves regulated interaction with the other membrane organelles, including recycling endosomes, late endosomes and lysosomes. The fusion of phagosomes and lysosomes releases toxic products that kill most bacteria and degrade them into fragments. However, some bacteria have strategies to escape the bactericidal mechanisms associated with phagocytosis and survive within host phagocytes.
